MapMan bin: RNA biosynthesis > RNA polymerase II-dependent transcription > transcription co-activation > MEDIATOR complex > middle module > component MED10
Species: Eucalyptus grandis
Database: MapMan bin assignment (PLAZA 5.0)
Identifier: 15.3.4.4.2.4
Parent bin: RNA biosynthesis > RNA polymerase II-dependent transcription > transcription co-activation > MEDIATOR complex > middle module

Genes assigned to this bin (1):
- LOC104438547 (mediator of RNA polymerase II transcription subunit 10b)
